Organism: Mus musculus (translated from human by orthology)
Modification: ubiquitination

Substrates and sites (the sources may list a subunit or partner of the modifying enzyme):
Crtc2: Lys213 [SIGNOR; PMID 17805301]

Enzyme: Cop1
Protein name: E3 ubiquitin-protein ligase COP1